MapMan bin: Lipid metabolism > glycerolipid synthesis > phosphatidylcholine > methylation pathway > N-methylphospholipid methyltransferase
Species: Chondrus crispus
Database: MapMan bin assignment (Mercator4 X4, Ensembl Plants 39)
Identifier: 5.2.3.2.2
Parent bin: Lipid metabolism > glycerolipid synthesis > phosphatidylcholine > methylation pathway

Genes assigned to this bin (2):
- CHC_T00009046001 (Phosphatidylethanolamine N-methyltransferase)
- CHC_T00008258001 (Phosphatidylethanolamine N-methyltransferase)
